A KEGG organism pathway
Organism: Niallia sp. Man26 (Prokaryotes > Bacteria > Bacilli > Niallia)
Projected from a reference pathway through KEGG orthologs, so not all of it need apply to this organism.
Only part of this genome's gene assignments is listed here.

## Reactions
* 5-Oxoproline => L-Glutamate. ATP + 5-Oxoproline + 2 H2O <=> ADP + Orthophosphate + L-Glutamate (R00251, EC 3.5.2.9). Catalysed by 5-oxoprolinase (ATP-hydrolysing) subunit A: pxpA (L8T27_001860).
* Glutathione => Glutathione disulfide. Hydrogen peroxide + 2 Glutathione <=> Glutathione disulfide + 2 H2O (R00274, EC 1.11.1.9). Catalysed by glutathione peroxidase: L8T27_012115.
* NADP+ => NADPH. Isocitrate + NADP+ <=> 2-Oxoglutarate + CO2 + NADPH + H+ (R00267, EC 1.1.1.42). Catalysed by isocitrate dehydrogenase: icd (L8T27_014715).
* NADP+ => NADPH. 6-Phospho-D-gluconate + NADP+ <=> D-Ribulose 5-phosphate + CO2 + NADPH + H+ (R01528, EC 1.1.1.44). Catalysed by 6-phosphogluconate dehydrogenase: gnd (L8T27_004865), gndA (L8T27_012910), gnd (L8T27_016255).
* NADP+ => NADPH. beta-D-Glucose 6-phosphate + NADP+ <=> D-Glucono-1,5-lactone 6-phosphate + NADPH + H+ (R02736, EC 1.1.1.363, 1.1.1.49). Catalysed by glucose-6-phosphate 1-dehydrogenase: zwf (L8T27_012900), zwf (L8T27_016260).
* Putrescine => Spermidine. S-Adenosylmethioninamine + Putrescine <=> 5'-Methylthioadenosine + Spermidine (R01920, EC 2.5.1.16). Catalysed by spermidine synthase: speE (L8T27_018370).
* Cadaverine => Aminopropylcadaverine. S-Adenosylmethioninamine + Cadaverine <=> 5'-Methylthioadenosine + Aminopropylcadaverine (R08359, EC 2.5.1.16). Catalysed by spermidine synthase: speE.

The pathway described above: Glutathione metabolism - Niallia sp. Man26
KEGG pathway nil00480
Class: Metabolism > Metabolism of other amino acids
